CDH8
Organism: Homo sapiens
Evidence: text mining, prediction, high-throughput screens or automatic expansion of pathway diagrams; not curated as such by hand
Identifier: P55286
Protein name: Cadherin-8

Text-mined or predicted regulation:
- Transcription factors without a cited paper, each regulates transcription of CDH8: CTCF, EGR1, FOXA1, HNF4A, RUNX1, SOX2, SPI1, STAT1, TFAP2C [PAZAR, DoRothEA confidence D]; EOMES, MAFF, MAFK, NANOG, NME2, SOX11 [ReMap, DoRothEA confidence D]; TP53 [PAZAR, ReMap, DoRothEA confidence B]